Organism: Pseudomonas nabeulensis. Proteins placed by automatic annotation (unreviewed entries).

Sub-pathway: N-carbamoylputrescine from agmatine
Step 1 of 1: agmatine deiminase (EC 3.5.3.12). Genes: aguA (DYL61_17940, A0A4Z0AZR4)
  agmatine + H2O = N-carbamoylputrescine + NH4(+) [RHEA:18037]

Pathway: putrescine biosynthesis via agmatine pathway (amine and polyamine biosynthesis) in Pseudomonas nabeulensis.
